AGORA2 Treponema succinifaciens DSM 2489: Zeatin biosynthesis
Organism: Treponema succinifaciens DSM 2489
3 reactions and 4 genes.

- ATP + Dimethylallyl diphosphate + H+ <=> Isopentenyladenosine-5-triphosphate + Diphosphate in the cytosol. 2-Isopentenyl-diphosphate:ATP delta2-isopentenyltransferase, encoded by TRESU_RS05855_CDS_1 or folP [TRESU_RS05855].
- O-Acetyl-L-serine + trans-Zeatin <=> Acetate + H+ + Lupinate in the cytosol. O-Acetyl-L-serine acetate-lyase (adding N6-substituted adenine), encoded by TRESU_RS01950_CDS_1 or TRESU_RS09440_CDS_1.
- ADP + Dimethylallyl diphosphate + H+ <=> Isopnetenyladenosine-5-diphosphate + Diphosphate in the cytosol. 2-Isopentenyl-diphosphate:ADP delta2-isopentenyltransferase, encoded by folP [TRESU_RS05855] or TRESU_RS05855_CDS_1.